Organism: Zea mays ver5

Inferred computationally, by protein orthology, from the curated rice pathway; names of forms and residue numbers follow that pathway's proteins.

Steps (the source gives no order; links and order are inferred where one step's product is used by another):

1. Influx of Al3+
Inputs: Al3+ [extracellular region]
Outputs: Al3+ [cytosol]
Enzyme or catalyst: Zm00001eb231210 [plasma membrane], aluminum ion transmembrane transporter activity
Where:
  Al3+ = aluminium(3+)
Next: step 2

2. Sequesteration of Al
Inputs: Al3+ [cytosol]
Outputs: Al3+ [plant-type vacuole lumen]
Enzyme or catalyst: Zm00001eb214670 [plant-type vacuole membrane], ABC-type transporter activity

3. Efflux of UDP-Glucose
Inputs: UDP-Glc [cytosol]
Outputs: UDP-Glc [extracellular region]
Enzyme or catalyst: STAR1:STAR2 [plasma membrane], UDP-glucose transmembrane transporter activity
Where:
  UDP-Glc = UDP-alpha-D-glucose(2-)
  STAR1:STAR2 = complex of Zm00001eb226430, Ghost homologue of STAR2

4. Efflux of citrate
Inputs: CIT [cytosol]
Outputs: CIT [extracellular region]
Enzyme or catalyst: Zm00001eb261140 [plasma membrane], citrate transmembrane transporter activity
Where:
  CIT = citrate(3-)

Genes (4): Zm00001eb214670, Zm00001eb226430, Zm00001eb231210, Zm00001eb261140

Name of the pathway: Response to Aluminum stress
Plant Reactome R-ZMY-9639136; GO: response to aluminum ion (GO:0010044)

Part of: Response to heavy metals